Acidobacteria bacterium DSM 100886
==================================

Carbohydrate-active enzymes of this genome, by CAZy family (locus or protein name [GenBank protein]).
Taxonomy ID: 1813736
Lineage: cellular organisms; Bacteria; Pseudomonadati; Acidobacteriota; Vicinamibacteria
Glycoside Hydrolases (GH) in 89 proteins; GlycosylTransferases (GT) in 89 proteins; Polysaccharide Lyases (PL) in 3 proteins; Carbohydrate Esterases (CE) in 15 proteins; Carbohydrate-Binding Modules (CBM) in 10 proteins

GH1
  LuPra_05070 (fragment) [AMY11805.1]
GH2
  LuPra_05068 (Uida_3) [AMY11803.1]
  LuPra_04414 (Uida_2) [AMY11167.1]
  LuPra_02645 (LacZ) [AMY09428.1]
GH3
  LuPra_04207 [AMY10963.1]
  LuPra_01061 (BglX) [AMY07878.1]
GH4
  LuPra_05374 (MelA) [AMY12102.1]
GH5
  LuPra_04602 [AMY11352.1]
  LuPra_01176 [AMY07988.1]
GH10
  LuPra_02584 (Xynb_3) [AMY09369.1]
GH13
  LuPra_02211 (Tres_2) [AMY09002.1]
  LuPra_02982 (GtfA) [AMY09758.1]
  LuPra_00575 (Trez_1) [AMY07403.1]
  LuPra_03984 (fragment) [AMY10745.1]
  LuPra_00576 (Tres_1) [AMY07404.1]
  LuPra_00574 (TreY) [AMY07402.1]
GH16
  LuPra_03163 (BglA) [AMY09936.1]
GH18
  LuPra_00198 (Chia1) [AMY07034.1]
GH19
  LuPra_02250 [AMY09041.1]
  LuPra_02522 [AMY09307.1]
  LuPra_02421 [AMY09208.1]
GH23
  LuPra_01330 (Mltd_1) [AMY08142.1]
  LuPra_02834 (Slt_1) [AMY09614.1]
  LuPra_02197 (Mltf_1) [AMY08989.1]
  LuPra_04406 (Slt_2) [AMY11159.1]
  LuPra_03468 (MltC) [AMY10238.1]
  LuPra_00806 (Regx3_1) [AMY07632.1]
  LuPra_03064 (Mltf_2) [AMY09838.1]
GH23+CBM50+CBM50
  LuPra_03464 (Mltd_2) [AMY10234.1]
GH29
  LuPra_06075 [AMY12793.1]
  LuPra_02910 [AMY09686.1]
GH32
  LuPra_00276 (SacC) [AMY07109.1]
GH33
  neuraminidase (LuPra_05003) [AMY11745.1]
  neuraminidase (LuPra_05019) [AMY11757.1]
GH39
  LuPra_00172 (Xynb_1) [AMY07008.1]
GH43
  LuPra_02101 [AMY08895.1]
  LuPra_05441 (fragment) [AMY12168.1]
  LuPra_01878 (XsA) [AMY08674.1]
  LuPra_05440 (fragment) [AMY12167.1]
  LuPra_02405 (Abn-ts_1) [AMY09192.1]
GH43+CBM91
  LuPra_02100 (Xynb_2) [AMY08894.1]
GH43+CBMnc
  LuPra_05212 (Abn-ts_2) [AMY11942.1]
GH51
  LuPra_05210 (Abf2_2) [AMY11940.1]
  LuPra_01705 [AMY08504.1]
  LuPra_00318 (Abf2_1) [AMY07151.1]
GH55
  LuPra_00096 [AMY06932.1]
GH67
  LuPra_05612 [AMY12339.1]
GH77
  LuPra_00477 (Malq_1) [AMY07310.1]
  LuPra_04290 (Malq_2) [AMY11046.1]
GH78
  LuPra_02118 [AMY08912.1]
GH79
  LuPra_05369 [AMY12097.1]
GH84
  LuPra_00231 (NagJ) [AMY07067.1]
GH88
  LuPra_00445 (UgL) [AMY07278.1]
GH95
  LuPra_01786 [AMY08582.1]
GH99
  LuPra_04144 [AMY10901.1]
GH103
  LuPra_05680 (MltB) [AMY12407.1]
GH105
  LuPra_02648 (YesR) [AMY09431.1]
GH106
  LuPra_04577 [AMY11327.1]
GH116
  LuPra_00826 [AMY07652.1]
GH127
  LuPra_01267 [AMY08079.1]
GH130
  LuPra_05155 [AMY11887.1]
GH133
  LuPra_03783 [AMY10547.1]
GH140
  LuPra_05797 [AMY12521.1]
GH144
  LuPra_00967 [AMY07786.1]
GH154
  LuPra_02945 [AMY09721.1]
GH171
  LuPra_05712 [AMY12437.1]
  LuPra_05977 (Pbpe_6) [AMY12695.1]
  LuPra_05344 [AMY12072.1]
GH172
  LuPra_01197 [AMY08009.1]
  LuPra_02560 [AMY09345.1]
GH176
  LuPra_05127 [AMY11860.1]
GH177
  LuPra_04554 (Ycjs_2) [AMY11306.1]
  LuPra_02916 (Yvaa_3) [AMY09692.1]
  LuPra_01056 (Iolg_2) [AMY07873.1]
  LuPra_01286 (Iolg_4) [AMY08098.1]
GHnc
  neuraminidase (LuPra_01835) [AMY08631.1]
  LuPra_02941 [AMY09717.1]
  LuPra_02940 [AMY09716.1]
  neuraminidase (LuPra_05008) [AMY11748.1]
  LuPra_02643 (YicI) [AMY09426.1]
  LuPra_02212 [AMY09003.1]
GT1
  LuPra_01813 (OleD) [AMY08609.1]
GT2
  LuPra_04986 (YfdH) [AMY11728.1]
  LuPra_05022 (EpsJ) [AMY11760.1]
  LuPra_00936 (Pgac_1) [AMY07755.1]
  LuPra_05918 (Arnc_6) [AMY12637.1]
  LuPra_05920 (Arnc_7) [AMY12639.1]
  LuPra_03089 (Arnc_1) [AMY09862.1]
  LuPra_03301 (EpsH) [AMY10073.1]
  LuPra_03310 (Wbbl_2) [AMY10082.1]
  LuPra_05466 (Arnc_4) [AMY12193.1]
  LuPra_03147 (Wbbl_1) [AMY09920.1]
  LuPra_05919 (CsbB) [AMY12638.1]
  LuPra_05577 (Arnc_5) [AMY12304.1]
  LuPra_06266 (Pgac_4) [AMY12980.1]
  LuPra_03840 (Wbbl_3) [AMY10602.1]
  LuPra_03401 (Arnc_2) [AMY10172.1]
  LuPra_04963 (Arnc_3) [AMY11705.1]
  LuPra_00666 [AMY07493.1]
  LuPra_06270 [AMY12984.1]
  LuPra_05875 (Pgac_3) [AMY12597.1]
  LuPra_06249 (Epse_4) [AMY12963.1]
  LuPra_05027 (Pgac_2) (fragment) [AMY11765.1]
  LuPra_01325 [AMY08137.1]
GT2+GT4
  LuPra_04992 (Wbbl_4) [AMY11734.1]
GT2+GTnc
  LuPra_05021 (Wbbl_5) [AMY11759.1]
GT4
  LuPra_00665 (Epsd_1) [AMY07492.1]
  LuPra_03287 [AMY10059.1]
  LuPra_03841 (Msha_5) [AMY10603.1]
  LuPra_00528 (Kanf_1) [AMY07361.1]
  LuPra_04968 (Pima_2) [AMY11710.1]
  LuPra_00530 [AMY07363.1]
  LuPra_03614 [AMY10384.1]
  LuPra_05128 (Msha_7) [AMY11861.1]
  LuPra_04964 [AMY11706.1]
  LuPra_03311 (Epsd_3) [AMY10083.1]
  LuPra_02273 (CotsA) [AMY09064.1]
  LuPra_03303 (Pimb_4) [AMY10075.1]
  LuPra_03423 (Epsd_4) [AMY10194.1]
  LuPra_03839 (Kanf_2) [AMY10601.1]
  LuPra_05030 [AMY11768.1]
  LuPra_03421 (Pima_1) [AMY10192.1]
  LuPra_01058 (Pimb_2) [AMY07875.1]
  LuPra_00527 (Msha_1) [AMY07360.1]
  LuPra_00529 (Pimb_1) [AMY07362.1]
  LuPra_05917 (KanE) [AMY12636.1]
  LuPra_03613 (Msha_3) [AMY10383.1]
  LuPra_01175 (Pimb_3) [AMY07987.1]
  LuPra_03616 [AMY10386.1]
  LuPra_03309 (Epsd_2) [AMY10081.1]
  LuPra_00464 [AMY07297.1]
  LuPra_05072 (TuaH) (fragment) [AMY11807.1]
  LuPra_03842 (Msha_6) [AMY10604.1]
  LuPra_05154 (Pima_3) [AMY11886.1]
  LuPra_03838 (Msha_4) [AMY10600.1]
  LuPra_06265 (Pimb_5) [AMY12979.1]
  LuPra_03304 (Msha_2) [AMY10076.1]
GT4+GT4+GT4
  LuPra_03617 (MfpsA) [AMY10387.1]
GT5
  LuPra_03857 (GlgA) [AMY10619.1]
GT9
  LuPra_05050 (Rfaq_2) [AMY11786.1]
  LuPra_05056 (RfaF) [AMY11792.1]
  LuPra_04925 (Rfaq_1) [AMY11668.1]
GT19
  LuPra_02887 (LpxB) [AMY09665.1]
GT28
  LuPra_05907 (MurG) [AMY12626.1]
GT30
  LuPra_05059 (WaaA) [AMY11795.1]
GT32
  LuPra_06262 [AMY12976.1]
GT35
  LuPra_04787 (Glgp_2) (fragment) [AMY11536.1]
  LuPra_03985 (Glgp_1) (fragment) [AMY10746.1]
GT51
  LuPra_03886 (Pbpg_2) [AMY10648.1]
  LuPra_05035 (Pbpg_3) [AMY11773.1]
  LuPra_04477 (Mrca_2) [AMY11230.1]
  LuPra_04387 (Mrca_1) [AMY11140.1]
  LuPra_05530 (Mrca_3) [AMY12257.1]
GT76
  LuPra_03032 [AMY09806.1]
GT81
  LuPra_00692 (GpgS) [AMY07519.1]
GT83
  LuPra_03700 (ArnT) [AMY10467.1]
GT84+GH189
  LuPra_02268 [AMY09059.1]
GT84+GH189+GH94
  LuPra_05669 [AMY12396.1]
GT119
  LuPra_05908 (Ftsw_2) [AMY12627.1]
  LuPra_04773 (MrdB) [AMY11523.1]
  LuPra_01853 (Ftsw_1) [AMY08649.1]
GT121
  LuPra_04926 [AMY11669.1]
  LuPra_00296 [AMY07129.1]
  LuPra_03305 [AMY10077.1]
GT136
  LuPra_05435 [AMY12162.1]
GTnc
  LuPra_06257 [AMY12971.1]
  LuPra_04970 [AMY11712.1]
  LuPra_03626 [AMY10396.1]
PL1
  LuPra_01386 (PeL) [AMY08194.1]
PL10
  LuPra_05794 [AMY12518.1]
PL35
  LuPra_00495 [AMY07328.1]
CE4
  LuPra_05273 (PdaA) [AMY12001.1]
CE7
  LuPra_03250 (Axe7A) [AMY10022.1]
CE9
  LuPra_04534 (Naga_3) (fragment) [AMY11287.1]
  LuPra_04101 (Naga_2) [AMY10858.1]
  LuPra_00740 (Naga_1) [AMY07567.1]
CE11
  LuPra_05508 (LpxC) [AMY12235.1]
CE14
  LuPra_01174 [AMY07986.1]
  LuPra_04102 (MshB) [AMY10859.1]
CE15
  LuPra_04116 [AMY10873.1]
  LuPra_04812 [AMY11561.1]
  LuPra_01331 [AMY08143.1]
  LuPra_01858 [AMY08654.1]
CE19
  LuPra_03334 [AMY10106.1]
CEnc
  LuPra_05787 (Axe1-6a_8) [AMY12511.1]
  LuPra_03216 (EstA) [AMY09989.1]
CBM48+GH13
  LuPra_01079 (GlgB) [AMY07896.1]
  LuPra_05036 (Glgx_2) [AMY11774.1]
  LuPra_00577 (Glgx_1) [AMY07405.1]
  LuPra_03782 (Trez_2) [AMY10546.1]
CBM50
  LuPra_01082 [AMY07899.1]
CBM108
  LuPra_00217 [AMY07053.1]
CBMnc+GH78
  LuPra_02556 [AMY09341.1]